O-Antigen repeat unit biosynthesis - Lentisphaera profundi
KEGG pathway lpro00542
Organism: Lentisphaera profundi (Prokaryotes > Bacteria > Lentisphaerota > Lentisphaera)
Projected from a reference pathway through KEGG orthologs, so not all of it need apply to this organism.
Only part of this genome's gene assignments is listed here.
Class: Metabolism > Glycan biosynthesis and metabolism

[Genes]
  PQO03_06840: MraY family glycosyltransferase [K02851; EC 2.7.8.33, 2.7.8.35]
  PQO03_20445: MraY family glycosyltransferase [K02851; EC 2.7.8.33, 2.7.8.35]
